Selenocysteinyl-tRNA(Sec) biosynthesis in Shewanella canadensis

Class: Aminoacyl-tRNA biosynthesis. Proteins placed by automatic annotation (unreviewed entries).

Sub-pathway: L-seryl-tRNA(Sec) from L-serine and tRNA(Sec)
Step 1 of 1: serine--tRNA ligase (EC 6.1.1.11). Genes: serS (EKG38_17545, A0A431WQ51)
  tRNA(Ser) + L-serine + ATP = L-seryl-tRNA(Ser) + AMP + diphosphate + H(+) [RHEA:12292]
  tRNA(Sec) + L-serine + ATP = L-seryl-tRNA(Sec) + AMP + diphosphate + H(+) [RHEA:42580]
